MapMan bin: Chromatin organisation > nucleosome remodeling > ISWI chromatin remodeling complexes > ISWI-CRA complex > component RINGLET/RLT
Species: Triticum turgidum
Database: MapMan bin assignment (PLAZA 5.0)
Identifier: 12.4.2.3.1
Parent bin: Chromatin organisation > nucleosome remodeling > ISWI chromatin remodeling complexes > ISWI-CRA complex

Genes assigned to this bin (4):
TRITD1Bv1G212460 TRITD3Bv1G142600 TRITD3Av1G164580 TRITD1Av1G212290
